Organism: Paenalcaligenes hominis microbial, genome GCF_002005365.1 (Betaproteobacteria); 9 of 12 orthologous groups of one pathway present.

- ModA, ABC-type molybdate transport system, periplasmic component (COG0725): PAEH1_RS01850 (WP_077733153.1, 238 aa), PAEH1_RS11645 (WP_077735033.1, 235 aa), PAEH1_RS12455 (WP_159436870.1, 91 aa)
- ModB, ABC-type molybdate transport system, permease component (COG4149): PAEH1_RS01855 (WP_077733154.1, 220 aa), PAEH1_RS11650 (WP_077734701.1, 224 aa)
- MoaC, Molybdenum cofactor biosynthesis enzyme MoaC (COG0315; EC 4.6.1.17): PAEH1_RS11035 (WP_077734575.1, 167 aa)
- MoaE, Molybdopterin synthase catalytic subunit MoaE (COG0314; EC 2.8.1.12): PAEH1_RS11025 (WP_077734571.1, 153 aa)
- MoaD, Molybdopterin synthase sulfur carrier subunit MoaD (COG1977; EC 2.8.1.12): PAEH1_RS11030 (WP_077734573.1, 84 aa)
- MobA, Molybdopterin-guanine dinucleotide biosynthesis protein A (COG0746; EC 2.7.7.77): PAEH1_RS11010 (WP_077734568.1, 207 aa)
- MobB, Molybdopterin-guanine dinucleotide biosynthesis adapter protein (COG1763): PAEH1_RS06915 (WP_077733924.1, 176 aa)
- MoeA, Molybdopterin Mo-transferase (COG0303; EC 2.10.1.1): PAEH1_RS11015 (WP_077734569.1, 401 aa)
- MoaB, Molybdopterin adenylyltransferase MoaB/MogA (COG0521; EC 2.7.7.75): PAEH1_RS11020 (WP_167660939.1, 165 aa), PAEH1_RS11225 (WP_077734622.1, 208 aa)
Not found in this genome: ModC (COG4148), MoaA (COG2896), ThiF (COG0476)

Pathway or system: Molybdopterin biosynthesis.
